Pathway: Non-small cell lung cancer - Pteronotus mesoamericanus (Parnell's mustached bat)
KEGG pathway ppam05223
Organism: Pteronotus mesoamericanus (Parnell's mustached bat) (Eukaryotes > Animals > Mammals > Chiroptera)
Derived from the reference map by orthology, which does not show that the pathway is active here.
Class: Human Diseases > Cancer: specific types

Lung cancer is a leading cause of cancer death among men and women in industrialized countries. Non-small-cell lung cancer (NSCLC) accounts for approximately 85% of lung cancer and represents a heterogeneous group of cancers, consisting mainly of squamous cell (SCC), adeno (AC) and large-cell carcinoma. Molecular mechanisms altered in NSCLC include activation of oncogenes, such as K-RAS, EGFR and EML4-ALK, and inactivation of tumorsuppressor genes, such as p53, p16INK4a, RAR-beta, and RASSF1. Point mutations within the K-RAS gene inactivate GTPase activity and the p21-RAS protein continuously transmits growth signals to the nucleus. Mutations or overexpression of EGFR leads to a proliferative advantage. EML4-ALK fusion leads to constitutive ALK activation, which causes cell proliferation, invasion, and inhibition of apoptosis. Inactivating mutation of p53 can lead to more rapid proliferation and reduced apoptosis. The protein encoded by the p16INK4a inhibits formation of CDK-cyclin-D complexes by competitive binding of CDK4 and CDK6. Loss of p16INK4a expression is a common feature of NSCLC. RAR-beta is a nuclear receptor that bears vitamin-A-dependent transcriptional activity. RASSF1A is able to form heterodimers with Nore-1, an RAS effector.Therefore loss of RASSF1A might shift the balance of RAS activity towards a growth-promoting effect.

Interactions and regulation (reference wiring, genes placed by orthology):
Key: -> activation, -| inhibition, => induced expression, =| repressed expression, --- binding, -+- dissociation, ..> indirect effect, -/- lost interaction, ... state change.
Retinoate/9-cis-Retinoic acid -/- the complex of RARB + RXRA/RXRB/RXRG
the complex of RASSF1 + RASSF5 -/- STK4
the complex of CDK4/CDK6 + CCND1 phosphorylates RB1
KRAS -> RASSF1; PIK3CD group (PIK3CD, PIK3CA, PIK3CB, PIK3R2, PIK3R3, PIK3R1); BRAF/RAF1/ARAF
RASSF1 --- RASSF5
RASSF1 -/- CCND1
PIK3CD group -> Phosphatidylinositol-3,4,5-trisphosphate
Phosphatidylinositol-3,4,5-trisphosphate -> AKT2/AKT1/AKT3; PDPK1
PDPK1 -> AKT2/AKT1/AKT3 (phosphorylation)
AKT2/AKT1/AKT3 -| BAD; CASP9; FOXO3 (phosphorylation)
BRAF/RAF1/ARAF -> MAP2K1/MAP2K2 (phosphorylation)
MAP2K1/MAP2K2 -> MAPK3/MAPK1 (phosphorylation)
MAPK3/MAPK1 => CCND1
E2F1/E2F2/E2F3 -+- RB1
EGF -> EGFR; ERBB2
ERBB2 -> GRB2; PIK3CD/PIK3CA/PIK3CB
ERBB2 -> PLCG1/PLCG2 (phosphorylation)
GRB2 -> SOS1/129064134 [SOS]
SOS1/129064134 [SOS] -> HRAS/KRAS/NRAS
HRAS/KRAS/NRAS -> BRAF/RAF1/ARAF
PLCG1/PLCG2 -> Calcium cation; Diacylglycerol
Diacylglycerol -> PRKCA/PRKCB/PRKCG
PRKCA/PRKCB/PRKCG -> BRAF/RAF1/ARAF
Calcium cation -> PRKCA/PRKCB/PRKCG
PIK3CD/PIK3CA/PIK3CB -> Phosphatidylinositol-3,4,5-trisphosphate
EGFR -> GRB2; PIK3CD/PIK3CA/PIK3CB
EGFR -> PLCG1/PLCG2 (phosphorylation)
TGFA -> EGFR; ERBB2
HGF -> MET
MET -> GRB2; PIK3CD/PIK3CA/PIK3CB
TP53 -/- CDKN1A; GADD45G/GADD45A/GADD45B; BAX; BAK1; DDB2; POLK
EML4/ALK -> PIK3CD/PIK3CA/PIK3CB; JAK3
EML4/ALK -> HRAS/KRAS/NRAS (indirect effect)
JAK3 -> STAT3/STAT5A/129086955 [STAT5B] (phosphorylation)
KIF5C group (KIF5C, KIF5A, KIF5B, RET) is linked to HRAS/KRAS/NRAS (relation type not given)

Genes:
FHIT (129088300): bis(5'-adenosyl)-triphosphatase [K01522; EC 3.6.1.29]
RARB (129087946): retinoic acid receptor beta isoform X1 [K08528]
RXRA (129079171): retinoic acid receptor RXR-alpha isoform X1 [K08524]
RXRB (129067366): retinoic acid receptor RXR-beta isoform X1 [K08525]
RXRG (129082073): retinoic acid receptor RXR-gamma [K08526]
CDK4 (129075823): cyclin-dependent kinase 4 [K02089; EC 2.7.11.22]
CDK6 (129063507): cyclin-dependent kinase 6 [K02091; EC 2.7.11.22]
CCND1 (129068523): G1/S-specific cyclin-D1 [K04503]
RB1 (129080865): retinoblastoma-associated protein isoform X1 [K06618]
E2F1 (129070474): transcription factor E2F1 [K17454]
E2F2 (129068981): transcription factor E2F2 [K09389]
E2F3 (129085787): transcription factor E2F3 [K06620]
KRAS (129084969): GTPase KRas isoform X1 [K07827]
RASSF1 (129087612): ras association domain-containing protein 1 isoform X1 [K09850]
RASSF5 (129062347): ras association domain-containing protein 5 isoform X1 [K08015]
STK4 (129070671): serine/threonine-protein kinase 4 [K04411]
PIK3CD (129075675): phosphatidylinositol 4,5-bisphosphate 3-kinase catalytic subunit delta isoform isoform X1 [K00922; EC 2.7.1.153]
PIK3CA (129076577): phosphatidylinositol 4,5-bisphosphate 3-kinase catalytic subunit alpha isoform [K00922; EC 2.7.1.153]
PIK3CB (129088291): phosphatidylinositol 4,5-bisphosphate 3-kinase catalytic subunit beta isoform [K00922; EC 2.7.1.153]
PIK3R2 (129074969): phosphatidylinositol 3-kinase regulatory subunit beta [K02649]
PIK3R3 (129069407): phosphatidylinositol 3-kinase regulatory subunit gamma isoform X1 [K02649]
PIK3R1 (129074590): phosphatidylinositol 3-kinase regulatory subunit alpha isoform X1 [K02649]
PDPK1 (129083615): 3-phosphoinositide-dependent protein kinase 1 isoform X1 [K06276; EC 2.7.11.1]
AKT2 (129076641): RAC-beta serine/threonine-protein kinase [K04456; EC 2.7.11.1]
AKT1 (129066231): RAC-alpha serine/threonine-protein kinase [K04456; EC 2.7.11.1]
AKT3 (129073033): RAC-gamma serine/threonine-protein kinase [K04456; EC 2.7.11.1]
BAD (129068612): bcl2-associated agonist of cell death [K02158]
CASP9 (129075586): caspase-9 [K04399; EC 3.4.22.62]
FOXO3 (129067686): forkhead box protein O3 [K09408]
EGF (129085287): pro-epidermal growth factor isoform X1 [K04357]
TGFA (129081363): protransforming growth factor alpha [K08774]
EGFR (129068919): epidermal growth factor receptor isoform X1 [K04361; EC 2.7.10.1]
ERBB2 (129087036): receptor tyrosine-protein kinase erbB-2 [K05083; EC 2.7.10.1]
HGF (129063396): hepatocyte growth factor [K05460]
MET (129063382): hepatocyte growth factor receptor isoform X1 [K05099; EC 2.7.10.1]
GRB2 (129086587): growth factor receptor-bound protein 2 [K04364]
129064134: son of sevenless [K03099]
SOS1 (129066034): son of sevenless homolog 1 isoform X1 [K03099]
HRAS (129073113): GTPase HRas isoform X1 [K02833]
NRAS (129063946): GTPase NRas [K07828]
ARAF (129065223): serine/threonine-protein kinase A-Raf isoform X1 [K08845; EC 2.7.11.1]
BRAF (129062984): serine/threonine-protein kinase B-raf isoform X1 [K04365; EC 2.7.11.1]
RAF1 (129088423): RAF proto-oncogene serine/threonine-protein kinase isoform X1 [K04366; EC 2.7.11.1]
MAP2K1 (129064157): dual specificity mitogen-activated protein kinase kinase 1 [K04368; EC 2.7.12.2]
MAP2K2 (129078155): dual specificity mitogen-activated protein kinase kinase 2 [K04369; EC 2.7.12.2]
MAPK3 (129078069): mitogen-activated protein kinase 3 [K04371; EC 2.7.11.24]
MAPK1 (129086248): mitogen-activated protein kinase 1 [K04371; EC 2.7.11.24]
PLCG1 (129070698): 1-phosphatidylinositol 4,5-bisphosphate phosphodiesterase gamma-1 [K01116; EC 3.1.4.11]
PLCG2 (129075160): 1-phosphatidylinositol 4,5-bisphosphate phosphodiesterase gamma-2 [K05859; EC 3.1.4.11]
PRKCA (129070225): protein kinase C alpha type [K02677; EC 2.7.11.13]
PRKCB (129076731): protein kinase C beta type isoform X1 [K19662; EC 2.7.11.13]
PRKCG (129081586): protein kinase C gamma type isoform X1 [K19663; EC 2.7.11.13]
TP53 (129072290): cellular tumor antigen p53 [K04451]
CDKN1A (129067419): cyclin-dependent kinase inhibitor 1 [K06625]
GADD45G (129082291): growth arrest and DNA damage-inducible protein GADD45 gamma [K04402]
GADD45A (129069921): growth arrest and DNA damage-inducible protein GADD45 alpha [K04402]
GADD45B (129081112): growth arrest and DNA damage-inducible protein GADD45 beta [K04402]
BAX (129082924): apoptosis regulator BAX [K02159]
BAK1 (129066993): bcl-2 homologous antagonist/killer [K14021]
DDB2 (129081434): DNA damage-binding protein 2 [K10140]
POLK (129074622): DNA polymerase kappa isoform X1 [K03511; EC 2.7.7.7]
KIF5C (129061932): kinesin heavy chain [K10396; EC 5.6.1.3]
KIF5A (129075817): kinesin heavy chain [K10396; EC 5.6.1.3]
KIF5B (129077757): kinesin-1 heavy chain isoform X1 [K10396; EC 5.6.1.3]
RET (129073176): proto-oncogene tyrosine-protein kinase receptor Ret isoform X1 [K05126; EC 2.7.10.1]
EML4 (129065914): echinoderm microtubule-associated protein-like 4 isoform X1 [K15420]
ALK (129064537): ALK tyrosine kinase receptor [K05119; EC 2.7.10.1]
JAK3 (129074836): tyrosine-protein kinase JAK3 [K11218; EC 2.7.10.2]
STAT3 (129086937): signal transducer and activator of transcription 3 isoform X1 [K04692]
STAT5A (129087067): signal transducer and activator of transcription 5A [K11223]
129086955: signal transducer and activator of transcription 5B [K11224]

Compounds on the reference map, across all species:
Calcium cation; Diacylglycerol; Retinoate; D-myo-Inositol 1,4,5-trisphosphate; Phosphatidylinositol-3,4,5-trisphosphate; 9-cis-Retinoic acid

Related pathways:
MAPK signaling pathway; ErbB signaling pathway; Ras signaling pathway; Calcium signaling pathway; Cell cycle; p53 signaling pathway; PI3K-Akt signaling pathway
